AGORA2 Bacteroides fluxus YIT 12057: Vitamin B2 metabolism
Organism: Bacteroides fluxus YIT 12057
13 reactions and 13 genes.

reaction | equation | compartment | EC | gene rule | PMID
3,4-Dihydroxy-2-butanone-4-phosphate synthase | D-ribulose 5-phosphate(2-) -> 3,4-dihydroxy-2-butanone 4-phosphate + Formate + H+ | cytosol | 4.1.99.12 | 763034.3.2656_7.peg | -
riboflavin synthase | 4-(1-D-Ribitylamino)-5-aminouracil + 3,4-dihydroxy-2-butanone 4-phosphate -> 6,7-Dimethyl-8-(1-D-ribityl)lumazine + 2 H2O + phosphate | cytosol | 2.5.1.9 | 763034.3.1618_8.peg | -
riboflavin synthase | 2 6,7-Dimethyl-8-(1-D-ribityl)lumazine -> 4-(1-D-Ribitylamino)-5-aminouracil + Riboflavin | cytosol | 2.5.1.9 | 763034.3.620_11.peg | -
Riboflavin Kinase | ATP + Riboflavin -> ADP + FMN + H+ | cytosol | 2.7.1.26 | 763034.3.309_17_19.peg | -
FMN Adenylyltransferase | ATP + FMN + H+ -> FAD + Diphosphate | cytosol | 2.7.7.2 | 763034.3.309_17_19.peg | -
Ferroxidase | 4 Fe2+ + 4 H+ + O2 -> 4 Fe3+ + 2 H2O | cytosol | 1.16.3.1 | g.3281.peg.3338 | -
GTP cyclohydrolase II | GTP + 3 H2O -> 2,5-Diamino-6-hydroxy-4-(5-phosphoribosylamino)-pyrimidine + Formate + 2 H+ + Diphosphate | cytosol | 3.5.4.25 | 763034.3.2656_7.peg | -
diaminohydroxyphosphoribosylaminopyrimidine deaminase | 2,5-Diamino-6-hydroxy-4-(5-phosphoribosylamino)-pyrimidine + H2O + H+ -> 5-Amino-6-(5-phosphoribosylamino)uracil + Ammonium | cytosol | 3.5.4.26 | g.3281.peg.2608 and g.3281.peg.2608 | -
5-amino-6-(5-phosphoribosylamino)uracil reductase | 5-Amino-6-(5-phosphoribosylamino)uracil + H+ + NADPH -> 5-Amino-6-(5-phosphoribitylamino)uracil + NADP+ | cytosol | 1.1.1.193 | 763034.3.3062_2_5.peg | -
GTP cyclohydrolase II (25drapp) | GTP + 3 H2O -> 2,5-Diamino-6-(ribosylamino)-4-(3H)-pyrimidinone 5-phosphate + Formate + 2 H+ + Diphosphate | cytosol | 3.5.4.25 | 763034.3.peg.2656 | -
diaminohydroxyphosphoribosylaminopryrimidine deaminase (25drapp) | 2,5-Diamino-6-(ribosylamino)-4-(3H)-pyrimidinone 5-phosphate + H2O + H+ -> 5-Amino-6-(5-phosphoribosylamino)uracil + Ammonium | cytosol | 3.5.4.26 | 763034.3.3062_2_5.peg | -
GTP diphosphokinase | ATP + GTP -> AMP + Guanosine 3-diphosphate 5-triphosphate + H+ | cytosol | 2.7.6.5 | g.3281.peg.3443 or g.3281.peg.425 | -
5-Nucleotidase (dTMP) | H2O + NMN -> phosphate + N-Ribosylnicotinamide | cytosol | 3.1.3.35, 3.1.3.5, 3.1.3.89 | g.3281.peg.1231 or g.3281.peg.2313 or g.3281.peg.2459 | -